Predicted complex MGST2-RELL2
Organism: Homo sapiens
Complex Portal accession: CPX-23262

Components:
1. RELL2 (RELT-like protein 2, UniProt Q8NC24)
2. MGST2 (Microsomal glutathione S-transferase 2, UniProt Q99735)

hu.MAP: huMAP3_13062.1
Evidence: machine learning method evidence used in automatic assertion (ECO:0008004)